MapMan bin: Protein modification > phosphorylation > protein aspartate phosphatase superfamily > FCP phosphatase families > subcluster E phosphatase
Species: Arabidopsis thaliana
Database: MapMan bin assignment (PLAZA 5.0)
Identifier: 18.4.26.1.3
Parent bin: Protein modification > phosphorylation > protein aspartate phosphatase superfamily > FCP phosphatase families

Genes assigned to this bin (1):
- AT3G55960 (Haloacid dehalogenase-like hydrolase (HAD) superfamily protein)
